Organism: Rattus norvegicus (translated from human by orthology)
Evidence: text mining, prediction, high-throughput screens or automatic expansion of pathway diagrams; not curated as such by hand

Text-mined or predicted regulation:
- E2f4 regulates transcription of [this gene product] [HTRIdb, PAZAR, DoRothEA confidence D; PMID 17531812, 21247883]
- Transcription factors without a cited paper, each regulates transcription of [this gene product]: A0A8I5ZMQ8, Egr1, Esr1, Ets1, Hnf4a, Mitf, Spi1, Tfap2c [PAZAR, DoRothEA confidence D]; Ebf1 [ENCODE-proximal]; Sox9 [ARACNe-GTEx, ReMap, DoRothEA confidence C]

Target: Marcksl1
Identifier: Q9EPH2
Protein name: MARCKS-related protein